# Sp_038230_pxgw targets

Organism: Spinacia oleracea
Source: PlantRegMap
Method: promoter scan with the factor's binding motif, no further support

Genes with the motif in their promoter (154):
Sp_167710_zhhd, Sp_073760_imik, Sp_126050_udqo, Sp_053760_rjkf, Sp_060960_qsgy, Sp_143260_hamy, Sp_064990_ssug, Sp_122581z4654, Sp_206850_npyk, Sp_052221z1896, Sp_098370_mugh, Sp_063650_qygm, Sp_208771z14865, Sp_207821z12370, Sp_112690_ierz, Sp_174660_diau, Sp_177740_jftk, Sp_211271z17432, Sp_127190_hrfm, Sp_011620_mxpo, Sp_183570_wnit, Sp_140160_hqrj, Sp_186500_kdsu, Sp_197351z10470, Sp_179230_gezi,
Sp_111021z4145, Sp_190690_cdad, Sp_198180_tuce, Sp_194350_nprp, Sp_064280_wxxj, Sp_071911z2516, Sp_010390_daho, Sp_062620_wdro, Sp_190470_kamx, Sp_089600_kyqd, Sp_164991z7143, Sp_207801z12230, Sp_210871z17300, Sp_057270_jteo, Sp_172560_ejse, Sp_208921z15393, Sp_021080_eosg, Sp_105710_oedf, Sp_157221z6328, Sp_049050_qzet, Sp_015130_fjyr, Sp_013821z673, Sp_031720_pwzj, Sp_023740_theh, Sp_171291z7540,
Sp_009781z510, Sp_009350_yooe, Sp_169290_xijk, Sp_106530_wgdi, Sp_163091z6737, Sp_170270_ttez, Sp_016611z748, Sp_115250_zyyj, Sp_022120_pkdm, Sp_050240_ueda, Sp_126471z4804, Sp_025700_zwrq, Sp_130700_pasz, Sp_204431z11756, Sp_028610_urrz, Sp_204730_uhch, Sp_101730_uuss, Sp_163600_zwxs, Sp_117180_tapi, Sp_190490_akoz, Sp_208391z13870, Sp_204220_impe, Sp_115210_owps, Sp_163970_oief, Sp_166910_rtek,
Sp_095620_sxdf, Sp_140870_khtw, Sp_084150_wstt, Sp_202921z11345, Sp_029320_zxwd, Sp_129730_goru, Sp_137340_opsq, Sp_110950_gxwx, Sp_061950_ootu, Sp_183730_pucs, Sp_208191z13115, Sp_128630_mwiw, Sp_056660_kjnp, Sp_208441z13988, Sp_151930_cxhe, Sp_165830_niny, Sp_135970_kkzt, Sp_149750_qspg, Sp_200481z11001, Sp_063090_jhxo, Sp_120681z4594, Sp_208620_tyhi, Sp_060580_qrgo, Sp_137191z5247, Sp_073590_xkyy,
Sp_113661z4315, Sp_208431z13929, Sp_052420_xfts, Sp_133281z5088, Sp_209021z15578, Sp_154380_osza, Sp_097490_kspo, Sp_144060_soou, Sp_180260_qrud, Sp_208611z14618, Sp_031160_ogsa, Sp_041630_atjw, Sp_183291z8685, Sp_197240_yaet, Sp_049290_opju, Sp_206860_okfu, Sp_199950_ryip, Sp_203220_nxuw, Sp_182961z8561, Sp_148820_ajix, Sp_075171z2621, Sp_037950_fnro, Sp_181630_erfd, Sp_186410_xjzn, Sp_208231z13339,
Sp_113211z4298, Sp_083380_gzck, Sp_069990_gtan, Sp_016770_qwmm, Sp_153031z6045, Sp_080170_gawt, Sp_038690_rweo, Sp_175800_utfq, Sp_111021z4146, Sp_205050_ixnw, Sp_107261z3940, Sp_095150_dupf, Sp_157791z6406, Sp_197561z10564, Sp_208811z15157, Sp_171651z7656, Sp_208251z13522, Sp_134740_qmsq, Sp_009060_yaii, Sp_211401z17520, Sp_009260_piiz, Sp_210001z16762, Sp_068580_yppm, Sp_047720_xesc, Sp_086110_nusy,
Sp_208781z14948, Sp_145490_ghad, Sp_202921z11346, Sp_075880_oydj
